Glycerol degradation via glycerol kinase pathway in Gracilinema caldarium DSM 7334

Class: Polyol metabolism. Proteins placed by automatic annotation (unreviewed entries).

Sub-pathway: sn-glycerol 3-phosphate from glycerol
Step 1 of 1: glycerol kinase (EC 2.7.1.30). Genes: glpK (Spica_0199, F8EYD5)
  glycerol + ATP = sn-glycerol 3-phosphate + ADP + H(+) [RHEA:21644]
